Organism: Aspergillus aculeatus ATCC 16872. Proteins placed by automatic annotation (unreviewed entries).

Sub-pathway: L-valine from pyruvate
Step 1 of 4: acetolactate synthase (EC 2.2.1.6). Genes: ASPACDRAFT_60895 (A0A1L9WSH9), ASPACDRAFT_20982 (A0A1L9X7L0), ASPACDRAFT_110646 (A0A1L9XA73)
  2 pyruvate + H(+) = (2S)-2-acetolactate + CO2 [RHEA:25249]
Step 2 of 4: ketol-acid reductoisomerase (NADP(+)) (EC 1.1.1.86); ketol-acid reductoisomerase [NAD(P)(+)] (EC 1.1.1.383). Genes: ASPACDRAFT_81852 (A0A1L9WGZ3)
  (2R)-2,3-dihydroxy-3-methylbutanoate + NADP(+) = (2S)-2-acetolactate + NADPH + H(+) [RHEA:22068]
  (2R,3R)-2,3-dihydroxy-3-methylpentanoate + NADP(+) = (S)-2-ethyl-2-hydroxy-3-oxobutanoate + NADPH + H(+) [RHEA:13493]
Step 3 of 4: dihydroxy-acid dehydratase (EC 4.2.1.9). Genes: ASPACDRAFT_82167 (A0A1L9WGQ1), ASPACDRAFT_113131 (A0A1L9X3B0)
  (2R)-2,3-dihydroxy-3-methylbutanoate = 3-methyl-2-oxobutanoate + H2O [RHEA:24809]
  (2R,3R)-2,3-dihydroxy-3-methylpentanoate = (S)-3-methyl-2-oxopentanoate + H2O [RHEA:27694]
Step 3 of 4: dihydroxy-acid dehydratase (EC 4.2.1.9). Genes: ASPACDRAFT_76614 (A0A1L9X186)
  (2R,3R)-2,3-dihydroxy-3-methylpentanoate = (S)-3-methyl-2-oxopentanoate + H2O [RHEA:27694]
  (2R)-2,3-dihydroxy-3-methylbutanoate = 3-methyl-2-oxobutanoate + H2O [RHEA:24809]

Not placed at a step:
Other members. Genes: ASPACDRAFT_1863355 (A0A1L9X5R9)

Pathway: L-valine biosynthesis (amino-acid biosynthesis) in Aspergillus aculeatus ATCC 16872.
